# Glutathione metabolism - Deinococcus gobiensis
KEGG pathway dgo00480
Organism: Deinococcus gobiensis (Prokaryotes > Bacteria > Deinococcota > Deinococcus)
The steps and any description are KEGG's general ones. This genome's genes are matched to them by orthology.
Class: Metabolism > Metabolism of other amino acids

[Reactions]
* 5-Oxoproline => L-Glutamate. ATP + 5-Oxoproline + 2 H2O <=> ADP + Orthophosphate + L-Glutamate (R00251, EC 3.5.2.9). Catalysed by 5-oxoprolinase (ATP-hydrolysing) subunit A: lamB (DGo_PA0309).
* Glutathione => Cys-Gly + L-Glutamate. Glutathione + H2O <=> Cys-Gly + L-Glutamate (R00494, EC 3.4.19.13). Catalysed by gamma-glutamyltranspeptidase / glutathione hydrolase: DGo_CA1213.
* Cys-Gly => Glycine + L-Cysteine. Cys-Gly + H2O <=> L-Cysteine + Glycine (R00899, EC 3.4.11.1). Catalysed by leucyl aminopeptidase: pepB (DGo_CA1111).
* Glutathione + L-Amino acid => (5-L-Glutamyl)-L-amino acid + Cys-Gly. Glutathione + L-Amino acid <=> Cys-Gly + (5-L-Glutamyl)-L-amino acid (R01262, EC 2.3.2.2). Catalysed by gamma-glutamyltranspeptidase / glutathione hydrolase: DGo_CA1213.
* R-S-Glutathione => R-S-Cysteinylglycine + L-Glutamate. R-S-Glutathione + H2O <=> R-S-Cysteinylglycine + L-Glutamate (R03916, EC 2.3.2.2). Catalysed by gamma-glutamyltranspeptidase / glutathione hydrolase: DGo_CA1213.
* R-S-Cysteinylglycine => S-Substituted L-cysteine + Glycine. R-S-Cysteinylglycine + H2O <=> S-Substituted L-cysteine + Glycine (R04951, EC 3.4.11.1). Catalysed by leucyl aminopeptidase: pepB.
* NADP+ => NADPH. Isocitrate + NADP+ <=> 2-Oxoglutarate + CO2 + NADPH + H+ (R00267, EC 1.1.1.42). Catalysed by isocitrate dehydrogenase: icd (DGo_CA1691).
* NADP+ => NADPH. 6-Phospho-D-gluconate + NADP+ <=> D-Ribulose 5-phosphate + CO2 + NADPH + H+ (R01528, EC 1.1.1.44). Catalysed by 6-phosphogluconate dehydrogenase: gnd (DGo_CA0457), pgd (DGo_CA1777).
* NADP+ => NADPH. beta-D-Glucose 6-phosphate + NADP+ <=> D-Glucono-1,5-lactone 6-phosphate + NADPH + H+ (R02736, EC 1.1.1.363, 1.1.1.49). Catalysed by glucose-6-phosphate 1-dehydrogenase: DGo_CA0458, zwf1 (DGo_PA0121).
